Organism: Guyparkeria halophila. Proteins placed by automatic annotation (unreviewed entries).

Sub-pathway: L-glutamate 5-semialdehyde from L-glutamate
Step 1 of 2: glutamate 5-kinase (EC 2.7.2.11). Genes: proB (GM160_11005, A0A6I6DC49)
  L-glutamate + ATP = L-glutamyl 5-phosphate + ADP [RHEA:14877]
Step 2 of 2: glutamate-5-semialdehyde dehydrogenase (EC 1.2.1.41). Genes: proA (GM160_07770, A0A6I6DAZ7)
  L-glutamate 5-semialdehyde + phosphate + NADP(+) = L-glutamyl 5-phosphate + NADPH + H(+) [RHEA:19541]

Sub-pathway: L-proline from L-glutamate 5-semialdehyde
Step 1 of 1: pyrroline-5-carboxylate reductase (EC 1.5.1.2). Genes: proC (GM160_09825, A0A6I6D0C7)
  L-proline + NADP(+) = (S)-1-pyrroline-5-carboxylate + NADPH + 2 H(+) [RHEA:14109]
  L-proline + NAD(+) = (S)-1-pyrroline-5-carboxylate + NADH + 2 H(+) [RHEA:14105]

Pathway: L-proline biosynthesis (amino-acid biosynthesis) in Guyparkeria halophila.
